Organism: Oryza sativa ssp. indica
Source: MapMan bin assignment (PLAZA 5.0)

Genes assigned to this bin (1):
- OsR498G0100944800.01

MapMan bin: Coenzyme metabolism > coenzyme A biosynthesis > dephospho-coenzyme A kinase
Identifier: 7.4.6
Parent bin: Coenzyme metabolism > coenzyme A biosynthesis
